MapMan bin: Protein translocation > chloroplast > outer envelope TOC translocation system
Species: Cenchrus purpureus
Database: MapMan bin assignment (PLAZA 5.0)
Identifier: 23.1.2
Parent bin: Protein translocation > chloroplast
Child terms with annotated genes: Protein translocation > chloroplast > outer envelope TOC translocation system > translocation channel (Toc75-III) (7); Protein translocation > chloroplast > outer envelope TOC translocation system > receptor GTPase (Toc90/120/132/159) (14); Protein translocation > chloroplast > outer envelope TOC translocation system > receptor GTPase (Toc33/Toc34) (2); Protein translocation > chloroplast > outer envelope TOC translocation system > preprotein receptor (Toc64-III) (1); Protein translocation > chloroplast > outer envelope TOC translocation system > regulatory factor (Toc12) (2); Protein translocation > chloroplast > outer envelope TOC translocation system > regulatory kinase (KOG1) (3)

Protein translocation > chloroplast > outer envelope TOC translocation system > translocation channel (Toc75-III) (7):
GWHGAORA006511, GWHGAORA006521, GWHGAORA011588, GWHGAORA027077, GWHGAORA042455, GWHGAORA049289, GWHGAORA055427

Protein translocation > chloroplast > outer envelope TOC translocation system > receptor GTPase (Toc90/120/132/159) (14):
- GWHGAORA004533
- GWHGAORA005159
- GWHGAORA005172
- GWHGAORA020454
- GWHGAORA020483
- GWHGAORA020484
- GWHGAORA028249
- GWHGAORA032576
- GWHGAORA039344
- GWHGAORA040006
- GWHGAORA043781
- GWHGAORA050126
- GWHGAORA052896
- GWHGAORA053270

Protein translocation > chloroplast > outer envelope TOC translocation system > receptor GTPase (Toc33/Toc34) (2):
- GWHGAORA026887
- GWHGAORA055245

Protein translocation > chloroplast > outer envelope TOC translocation system > preprotein receptor (Toc64-III) (1):
- GWHGAORA051271

Protein translocation > chloroplast > outer envelope TOC translocation system > regulatory factor (Toc12) (2):
GWHGAORA057185 GWHGAORA029284

Protein translocation > chloroplast > outer envelope TOC translocation system > regulatory kinase (KOG1) (3):
- GWHGAORA029357
- GWHGAORA057120
- GWHGAORA029446
